Regulon: LOC103836802 targets
Species: Brassica rapa
Database: PlantRegMap

Genes with the motif in their promoter (910):
LOC103872955, LOC103869990, LOC103839863, LOC103840422, LOC103842500, LOC103842173, LOC103843347, LOC103844004, LOC103866973, LOC103846736, LOC103837122, LOC103831752, LOC103851041, LOC103840725, LOC103863151, LOC103829112, LOC103848594, LOC103870516, LOC103858437, LOC103831735, LOC103852198, LOC103874556, LOC103861647, LOC103871966, LOC103859493,
LOC103829554, LOC103835916, LOC103860679, LOC103859200, LOC103859548, LOC103830278, LOC103855065, LOC103844449, LOC103858885, LOC103844158, LOC103841133, LOC103871793, LOC103846523, LOC103830415, LOC103831557, LOC103856518, LOC103870545, LOC103870218, LOC103852559, LOC103841735, LOC103838107, LOC103863385, LOC103847348, LOC103860478, LOC103851642,
LOC103860096, LOC103832153, LOC103874808, LOC103845517, LOC103872714, LOC103875313, LOC103831240, LOC103827898, LOC103843010, LOC103830052, LOC103841937, LOC103834200, LOC103849548, LOC103843466, LOC103851242, LOC103856812, LOC103855656, LOC103829244, LOC103855738, LOC103859298, LOC103850805, LOC103870351, LOC103838316, LOC103868972, LOC103863785,
LOC103852029, LOC103839173, LOC103848881, LOC103833543, LOC103839785, LOC103859674, LOC103853464, LOC103873836, LOC103864449, LOC103848606, LOC103856479, LOC103843697, LOC103841871, LOC103873370, LOC103855027, LOC103864361, LOC103854831, LOC103864194, LOC103861767, LOC103854028, LOC103855312, LOC103856616, LOC103850589, LOC103871727, LOC103853261,
LOC103842862, LOC103839976, LOC103857597, LOC103860566, LOC103834992, LOC103858782, LOC103856390, LOC103844111, LOC103834015, LOC103840303, LOC103873120, LOC103856052, LOC103841767, LOC103875455, LOC103829678, LOC103830725, LOC103856946, LOC103861282, LOC103853356, LOC103856977, LOC103838873, LOC103850121, LOC103874863, LOC103834941, LOC103830823,
TRNAS-UGA, LOC103850442, LOC103841409, LOC103840166, LOC103840712, LOC103860101, LOC103861900, LOC103835478, LOC103829555, LOC103860568, LOC103847453, LOC103837642, LOC103866627, LOC103869563, LOC103841868, LOC103854005, LOC103858290, LOC103830162, LOC103843926, LOC103856873, LOC103858176, LOC103865638, LOC103840662, LOC103874354, LOC103858989,
LOC103839351, LOC103860137, LOC103854284, LOC103836501, LOC103835279, LOC103860796, LOC103850869, LOC103868063, LOC103871926, LOC103827725, LOC103859556, LOC103867798, LOC103859175, LOC103858000, LOC103859616, LOC103852158, LOC103850158, LOC103829161, LOC103841056, LOC103871822, LOC103846621, LOC103847463, LOC103869333, LOC103833650, LOC103860094,
LOC103856148, TRNAS-AGA, LOC103866943, LOC103843046, LOC103841459, LOC103846160, LOC103837919, LOC103856609, LOC103842377, LOC103845427, LOC103844049, LOC103859555, LOC103845513, LOC103869222, LOC103836451, LOC103830571, LOC103841199, LOC103852661, LOC103868546, LOC103857507, LOC103866210, LOC103852708, LOC103852199, LOC103843761, LOC103860408,
LOC103861074, LOC103863165, LOC103855420, LOC103846271, LOC103861888, LOC103838330, LOC103869184, LOC103871753, LOC103860043, LOC103859118, LOC103838494, LOC103860563, LOC103854904, LOC103845804, LOC103859947, LOC103841936, LOC103849438, LOC103861363, LOC103859774, LOC103841169, LOC103869910, LOC103863122, LOC103874283, LOC103847787, LOC103829190,
LOC103867904, TRNAP-AGG, LOC103829357, LOC103831899, LOC103850852, LOC103841355, LOC103873492, LOC103859295, LOC103854791, LOC103828631, LOC103850167, LOC103847420, LOC103831232, LOC103841488, LOC103846143, LOC103866332, LOC103866845, LOC103835331, LOC103853594, LOC103836765, LOC103850908, LOC103856663, LOC103827839, LOC103829326, LOC103849638,
LOC103858769, LOC103828977, LOC103838271, LOC103837292, LOC103838823, LOC103874676, LOC103830858, LOC103873667, LOC103858351, LOC103873582, LOC103832486, LOC103843784, LOC103867230, TRNAI-AAU, LOC103843245, LOC103865691, LOC103859325, LOC103853072, LOC103829818, LOC103838331, LOC103850304, LOC103835337, LOC103872451, LOC103853941, LOC103838012,
LOC103857982, LOC103836054, LOC103835425, LOC103867876, LOC103847147, LOC103857449, LOC103854770, LOC103869532, LOC103859920, LOC103850399, LOC103863856, LOC103835317, LOC103869010, LOC103853577, LOC103866408, LOC103834187, LOC103872480, LOC103828592, LOC103872722, LOC103874952, LOC103834279, LOC103854702, LOC103839517, LOC103852010, LOC103855817,
LOC103834793, LOC103855025, LOC103850070, LOC103871873, LOC103830950, LOC103851612, LOC103864258, LOC103831068, LOC103871229, LOC103861229, LOC103829597, LOC103838518, LOC103832861, LOC103831901, LOC103830437, LOC103843209, LOC103835965, LOC103872505, LOC103837721, LOC103841116, LOC103862309, LOC103854023, LOC103860750, LOC103845900, LOC103859549,
LOC103847935, LOC103838730, LOC103843701, LOC103862536, LOC103829746, LOC103835423, LOC103852548, LOC103873828, LOC103831166, LOC103827767, TRNAG-UCC, LOC103848584, LOC103832248, LOC103832655, LOC103857914, LOC103872332, LOC103833855, LOC103851577, LOC103850588, LOC103834742, LOC103860987, LOC103866875, LOC103853665, LOC103866451, LOC103843462,
LOC103850460, LOC103850316, LOC103855779, LOC103852733, LOC103843788, LOC103863880, LOC103867646, LOC103838578, LOC103846471, LOC103869513, LOC103833563, LOC103861341, LOC103870261, LOC103866917, LOC103831614, LOC103845814, LOC103845896, LOC103831187, LOC103832485, LOC103829020, LOC103842198, LOC103860066, LOC103844756, LOC103847107, LOC103828323,
LOC103861082, LOC103858368, LOC103845070, LOC103844823, LOC103845428, LOC103862849, LOC103863523, LOC103863663, LOC103848462, LOC103847585, LOC103858785, LOC103866191, LOC103874775, LOC103828936, LOC103858539, LOC103859617, LOC103840394, LOC103836130, LOC103868473, LOC103869153, LOC103860967, LOC103864914, LOC103866536, LOC103870517, LOC103833932,
LOC103837995, LOC103852804, LOC103832871, LOC103836326, LOC103840632, LOC103847844, LOC103861896, LOC103843433, LOC103870894, LOC103863031, TRNAA-AGC, LOC103839514, LOC103827809, LOC103871768, LOC103845923, LOC103873474, LOC103846606, LOC103852483, LOC103847482, LOC103864495, LOC103833121, LOC103858321, LOC103854503, LOC103855225, LOC103844160,
LOC103873685, LOC103840491, LOC103843559, LOC103849241, LOC103872348, LOC103862855, LOC103866625, LOC103870018, LOC103836022, LOC103837182, LOC103841834, LOC103835206, LOC103860425, LOC103874209, LOC103863413, LOC103837970, LOC103859690, LOC103855850, LOC103867980, LOC103855240, LOC103829630, LOC103832231, LOC103847460, LOC103862831, LOC103848249,
LOC103839304, LOC103837659, LOC103833851, LOC103835584, LOC103829505, LOC103853146, LOC103843686, LOC103842339, LOC103855299, LOC103836587, LOC103871255, LOC103860512, LOC103838571, LOC103860192, LOC103875108, LOC103844981, LOC103839937, LOC103827929, LOC103859060, LOC103851293, LOC103873118, LOC103871251, LOC103859939, LOC103837302, LOC103829058,
LOC103831740, LOC103871263, LOC103856737, LOC103850639, LOC103841679, LOC103837537, LOC103863886, LOC103860247, LOC103874770, LOC103847974, LOC103866317, LOC103857121, LOC103836377, LOC103853807, LOC103829983, LOC103855657, LOC103857193, LOC103845124, LOC103841301, LOC103858078, LOC103856566, LOC103875032, LOC103856721, LOC103856315, LOC103874284,
LOC103831030, LOC103842739, LOC103837914, LOC103858903, LOC103834112, LOC103872550, LOC103870738, LOC103856551, LOC103870543, LOC103867536, LOC103858862, LOC103829855, LOC103837355, LOC103837316, LOC103832224, LOC103861263, LOC103873260, LOC103869391, LOC103843146, LOC103842838, LOC103873385, LOC103872035, LOC103851604, LOC103856022, LOC103838695,
LOC103860131, LOC103872000, LOC103874441, LOC103863571, LOC103849466, LOC103831918, LOC103843416, LOC103870262, LOC103868771, LOC103841957, LOC103854006, LOC103843381, LOC103839504, LOC103842896, LOC103852452, LOC103864161, LOC103838321, LOC103874324, LOC103846177, LOC103856181, LOC103872546, LOC103831914, LOC103863518, LOC103834111, LOC103831639,
LOC103840304, LOC103857897, LOC103865250, LOC103839525, LOC103873825, LOC103840930, LOC103830863, LOC103857184, LOC103848735, LOC103844854, LOC103848716, LOC103864137, LOC103849641, LOC103839381, LOC103843870, LOC103869249, LOC103852701, LOC103847328, LOC103841553, LOC103861492, LOC103833684, LOC103869628, LOC103857952, LOC103845765, LOC103832144,
LOC103848475, LOC103873217, LOC103872503, LOC103850349, LOC103865759, LOC103867182, LOC103860795, LOC103833763, LOC103855932, LOC103849836, LOC103827963, LOC103855272, LOC103860026, LOC103861199, LOC103856210, LOC103861507, LOC103875106, LOC103851963, LOC103835477, LOC103848964, LOC103871493, LOC103861149, LOC103832494, LOC103875030, LOC103842978,
LOC103829962, LOC103831312, LOC103855228, LOC103849417, LOC103834278, LOC103831099, LOC103850258, LOC103847331, LOC103845227, LOC103844434, LOC103834091, LOC103832722, LOC103863816, LOC103860109, LOC103843785, LOC103865726, LOC103854897, LOC103849858, LOC103867881, LOC103837012, LOC103837613, LOC103835741, LOC103855107, LOC103843534, LOC103863789,
LOC103849684, LOC103873129, LOC103845655, LOC103853505, LOC103853556, LOC103860250, LOC103839506, LOC103837305, LOC103840750, LOC103846518, TRNAE-UUC, LOC103862457, LOC103858009, LOC103854932, LOC103831611, LOC103846522, LOC103865217, LOC103870636, LOC103834456, LOC103837261, LOC103864004, LOC103829579, LOC103868642, LOC103840105, LOC103855949,
LOC103857888, LOC103832379, LOC103858887, LOC103848315, LOC103857525, LOC103863379, LOC103872813, LOC103875198, LOC103854917, LOC103857326, LOC103851127, LOC103840631, LOC103852677, LOC103858860, LOC103827905, TRNAP-UGG, LOC103869251, LOC103870944, LOC103860268, LOC103829559, LOC103833325, LOC103835967, LOC103865176, LOC103851521, LOC103842865,
LOC103863665, LOC103855158, LOC103843159, LOC103856808, LOC103865420, LOC103874854, LOC103867686, LOC103868545, LOC103865454, LOC103844544, LOC103835626, LOC103847574, LOC103827975, LOC103871531, LOC103874009, LOC103862689, LOC103874975, LOC103831910, LOC103861025, LOC103870060, LOC103829262, LOC103842576, LOC103843962, LOC103860372, LOC103870024,
LOC103838767, LOC103830104, LOC103841055, LOC103840205, LOC103845921, LOC103873369, LOC103861964, LOC103833553, LOC103828033, LOC103836983, LOC103870827, LOC103830343, LOC103862749, LOC103858563, LOC103873732, LOC103833628, LOC103843689, LOC103856149, LOC103833952, LOC103864966, LOC103867395, LOC103832242, LOC103848962, TRNAS-GCU, LOC103843969,
LOC103866624, LOC103860368, LOC103842351, LOC103858658, LOC103827900, LOC103866656, LOC103842863, LOC103863956, LOC103841302, LOC103830243, LOC103836537, LOC103856674, LOC103839401, LOC103833539, LOC103853008, LOC103833256, LOC103844428, LOC103827607, LOC103870316, LOC103845215, TRNAN-GUU, LOC103867059, LOC103864251, LOC103834464, LOC103867773,
LOC103844752, LOC103853361, LOC103849086, LOC103855628, LOC103862190, LOC103836352, LOC103827994, LOC103832857, LOC103862449, LOC103848856, LOC103844460, LOC103827757, LOC103866319, LOC103834594, LOC103858031, LOC103843726, LOC103841290, LOC103840900, LOC103847101, LOC103844024, LOC103862212, LOC103848330, LOC103854578, LOC103846524, LOC103851530,
LOC103864426, LOC103855464, LOC103845193, LOC103840064, TRNAK-CUU, LOC103862489, LOC103848419, LOC103855869, LOC103857813, LOC103852857, LOC103844785, LOC103862233, LOC103846873, LOC103854172, LOC103838693, LOC103872322, LOC103847106, LOC103848358, LOC103871770, LOC103861398, LOC103869374, LOC103832229, LOC103830810, LOC103850750, LOC103843547,
LOC103863029, LOC103841136, LOC103845940, LOC103850018, LOC103866773, LOC103849107, LOC103837812, LOC103847042, LOC103869859, LOC103854631, LOC103831579, LOC103875291, LOC103855005, LOC103847389, LOC103865251, LOC103843523, LOC103841539, LOC103839314, LOC103846676, LOC103864073, LOC103829946, LOC103846532, LOC103872381, LOC103839608, LOC103834470,
LOC103835844, LOC103857487, LOC103853677, LOC103838237, LOC103875370, LOC103851934, LOC103852112, LOC103847557, LOC103861708, LOC103848970, LOC103828942, LOC103837219, LOC103861399, LOC103839648, LOC103844112, LOC103842969, LOC103868037, LOC103845032, LOC103858720, LOC103857852, LOC103871121, LOC103841408, LOC103858132, LOC103833598, LOC103846569,
LOC103846927, LOC103844193, LOC103839483, LOC103867780, LOC103842715, LOC103868405, LOC103831678, LOC103871706, LOC103844669, LOC103842493, LOC103859209, LOC103867950, LOC103855818, LOC103870363, LOC103840734, LOC103863085, LOC103843130, LOC103860503, LOC103842645, LOC103844048, LOC103838169, LOC103872823, LOC103845299, LOC103851497, LOC103831798,
LOC103841486, LOC103849903, LOC103867625, LOC103846411, LOC103852887, LOC103841538, LOC103850658, LOC103840005, LOC103865713, LOC103865862, LOC103851032, LOC103865707, LOC103842740, LOC103874136, LOC103850823, LOC103862838, LOC103861304, LOC103839781, LOC103868614, LOC103861434, LOC103855717, LOC103828084, LOC103829934, TRNAR-ACG, LOC103844583,
LOC103858018, LOC103868570, LOC103835036, LOC103856720, LOC103874415, LOC103866495, LOC103839670, LOC103842558, LOC103834662, LOC103871107
